Oxidoreductases: acting on diphenols and related substances as donors (EC 1.10) in the metabolic network rhea_GLOVI of Gloeobacter violaceus (strain ATCC 29082 / PCC 7421)

- photosystem II: 2 a plastoquinol + O2 <=> 2 a plastoquinone + 4 hnu + 2 H2O [generic compartment 1]. Genes:  ,  or glr1706 or glr2656. EC 1.10.3.9
